A KEGG organism pathway
Organism: Harpegnathos saltator (Jerdon's jumping ant) (Eukaryotes > Animals > Insects > Hymenoptera)
Genes are placed on KEGG's reference pathway by orthology. The organism may not use every step.

Reactions:
* 2-Oxo-3-hydroxy-4-phosphobutanoate <=> O-Phospho-4-hydroxy-L-threonine. O-Phospho-4-hydroxy-L-threonine + 2-Oxoglutarate <=> 2-Oxo-3-hydroxy-4-phosphobutanoate + L-Glutamate (R05085, EC 2.6.1.52). Catalysed by phosphoserine aminotransferase: 105182306.
* Pyridoxine phosphate => Pyridoxal phosphate. Pyridoxine phosphate + Oxygen <=> Hydrogen peroxide + Pyridoxal phosphate (R00278, EC 1.4.3.5). Catalysed by pyridoxamine 5'-phosphate oxidase: 105188634, 105191438.
* Pyridoxal => Pyridoxal phosphate. ATP + Pyridoxal <=> ADP + Pyridoxal phosphate (R00174, EC 2.7.1.35). Catalysed by pyridoxine kinase: Pdxk (105184649).
* Pyridoxal phosphate => Pyridoxal. Pyridoxal phosphate + H2O <=> Pyridoxal + Orthophosphate (R00173, EC 3.1.3.74). Catalysed by pyridoxal phosphate phosphatase PHOSPHO2: 105186458.
* Pyridoxine <=> Pyridoxal. Pyridoxine + Oxygen <=> Pyridoxal + Hydrogen peroxide (R01711, EC 1.4.3.5). Catalysed by pyridoxamine 5'-phosphate oxidase: 105188634, 105191438.
* Pyridoxine => Pyridoxine phosphate. ATP + Pyridoxine <=> ADP + Pyridoxine phosphate (R01909, EC 2.7.1.35). Catalysed by pyridoxine kinase: Pdxk.
* Pyridoxine phosphate => Pyridoxine. Pyridoxine + Orthophosphate <=> Pyridoxine phosphate + H2O (R01911, EC 3.1.3.74). Catalysed by pyridoxal phosphate phosphatase PHOSPHO2: 105186458.
* Pyridoxamine phosphate => Pyridoxal phosphate. Pyridoxamine phosphate + H2O + Oxygen <=> Pyridoxal phosphate + Ammonia + Hydrogen peroxide (R00277, EC 1.4.3.5). Catalysed by pyridoxamine 5'-phosphate oxidase: 105188634, 105191438.
* Pyridoxamine <=> Pyridoxal. Pyridoxamine + H2O + Oxygen <=> Pyridoxal + Ammonia + Hydrogen peroxide (R01710, EC 1.4.3.5). Catalysed by pyridoxamine 5'-phosphate oxidase: 105188634, 105191438.
* Pyridoxamine => Pyridoxamine phosphate. ATP + Pyridoxamine <=> ADP + Pyridoxamine phosphate (R02493, EC 2.7.1.35). Catalysed by pyridoxine kinase: Pdxk.
* Pyridoxamine phosphate => Pyridoxamine. Pyridoxamine + Orthophosphate <=> Pyridoxamine phosphate + H2O (R02494, EC 3.1.3.74). Catalysed by pyridoxal phosphate phosphatase PHOSPHO2: 105186458.

Name of this pathway: Vitamin B6 metabolism - Harpegnathos saltator (Jerdon's jumping ant)
KEGG pathway hst00750
Class: Metabolism > Metabolism of cofactors and vitamins
